DUMP biosynthesis in Thermococcus indicus

Class: Pyrimidine metabolism. Proteins placed by automatic annotation (unreviewed entries).

Sub-pathway: dUMP from dCTP (dUTP route)
Step 1 of 2: dCTP deaminase (EC 3.5.4.13). Genes: dcd (FH039_04265, A0A4Y5SLA8)
  dCTP + H2O + H(+) = dUTP + NH4(+) [RHEA:22680]
